# LOC106334698 targets (part 1 of 2)

Organism: Brassica oleracea
Source: PlantRegMap

Genes with the motif in their promoter (1942):
LOC106335516, LOC106294274, LOC106317776, LOC106336029, LOC106313970, LOC106311338, LOC106325833, LOC106315880, LOC106307713, LOC106293047, LOC106323434, LOC106319371, LOC106326465, LOC106310923, LOC106334404, LOC106302846, LOC106292536, LOC106300088, LOC106292169, LOC106317026, LOC106319367, LOC106342706, LOC106327448, nad4L, LOC106307156,
LOC106294454, LOC106318262, LOC106294815, LOC106297172, LOC106306136, LOC106324665, LOC106299865, LOC106321376, LOC106341204, LOC106308863, LOC106341049, LOC106308032, LOC106316110, LOC106326592, LOC106342950, LOC106334807, LOC106339734, LOC106335055, LOC106315166, LOC106295034, LOC106303917, LOC106311704, LOC106331993, LOC106327572, LOC106296464,
LOC106317073, LOC106312911, LOC106325473, LOC106344719, LOC106318773, LOC106333717, LOC106307112, LOC106300528, LOC106302027, LOC106344245, LOC106316769, LOC106317586, LOC106324805, LOC106296897, LOC106341357, LOC106306233, LOC106304074, LOC106293351, LOC106342204, LOC106299942, LOC106331608, LOC106331124, LOC106295263, LOC106304609, LOC106338179,
LOC106294277, LOC106315284, LOC106335801, LOC106316092, LOC106331797, LOC106298487, LOC106319030, LOC106313121, LOC106329968, LOC106311214, LOC106339853, LOC106343372, LOC106307558, LOC106313948, LOC106295368, LOC106309684, LOC106294349, LOC106302034, LOC106318363, LOC106344982, LOC106312826, LOC106312700, LOC106324649, LOC106314677, LOC106297107,
LOC106321498, LOC106298809, LOC106298447, LOC106330638, LOC106333621, LOC106322894, LOC106337475, LOC106297092, LOC106304673, LOC106324997, LOC106300321, LOC106333484, LOC106326811, LOC106318628, LOC106309489, LOC106296768, LOC106309594, LOC106327178, LOC106342122, LOC106333895, LOC106316031, LOC106329602, LOC106335528, LOC106342050, LOC106309690,
LOC106307776, LOC106294488, LOC106343006, LOC106329467, LOC106316931, TRNAD-GUC, LOC106327285, LOC106337033, LOC106320099, LOC106327270, LOC106294392, LOC106321947, LOC106306960, LOC106336013, LOC106328234, LOC106321538, LOC106340251, LOC106321055, LOC106326137, LOC106342576, LOC106304435, LOC106326616, LOC106326361, LOC106320808, LOC106300815,
LOC106295983, LOC106320467, LOC106295538, LOC106296827, LOC106344129, LOC106335859, LOC106321548, LOC106307397, LOC106336726, LOC106301297, LOC106298572, LOC106294345, LOC106305552, LOC106333120, LOC106336259, LOC106307809, LOC106304260, LOC106332064, LOC106294602, LOC106292457, LOC106304455, LOC106294945, LOC106325388, LOC106327698, LOC106298180,
LOC106333108, LOC106311538, LOC106334649, LOC106321470, LOC106340734, LOC106328668, LOC106339571, LOC106327214, LOC106312200, LOC106304689, LOC106301087, LOC106296057, LOC106305132, LOC106341586, LOC106294449, LOC106303778, LOC106312882, LOC106308847, LOC106320414, LOC106323119, LOC106307488, LOC106311383, LOC106326558, LOC106319699, LOC106343488,
LOC106344903, LOC106313960, LOC106309055, LOC106337244, LOC106301499, LOC106332244, LOC106333344, LOC106331379, LOC106331554, LOC106335851, LOC106339496, LOC106309217, LOC106314985, TRNAN-GUU, LOC106295974, LOC106325228, LOC106294917, TRNAL-AAG, LOC106325934, LOC106335444, LOC106317900, LOC106304884, LOC106315475, LOC106293633, LOC106316152,
LOC106338842, LOC106338005, LOC106301555, LOC106323112, LOC106331978, LOC106343797, TRNAV-CAC, LOC106301916, LOC106307045, LOC106319613, LOC106339490, LOC106334237, LOC106306054, LOC106313564, LOC106323435, LOC106312318, LOC106296759, LOC106325003, LOC106315563, LOC106292416, LOC106307129, LOC106344718, LOC106321343, LOC106344398, LOC106343474,
LOC106327488, LOC106308748, LOC106331857, rps7, LOC106332681, LOC106298956, LOC106325124, LOC106330170, LOC106298333, LOC106314870, LOC106299119, LOC106303787, LOC106340046, LOC106313324, LOC106296779, LOC106322918, LOC106311784, LOC106327091, LOC106303406, LOC106326162, LOC106325632, LOC106323664, LOC106327113, LOC106303722, LOC106297068,
LOC106325955, LOC106333174, LOC106336491, LOC106306604, LOC106339081, LOC106339717, LOC106302911, LOC106306046, LOC106302858, LOC106328981, LOC106339821, LOC106324545, LOC106338269, LOC106299889, LOC106304076, LOC106303616, LOC106327715, LOC106301664, LOC106313182, LOC106296627, LOC106324880, LOC106329544, LOC106340133, LOC106292493, LOC106307384,
LOC106316111, LOC106306003, LOC106321507, LOC106326962, LOC106343823, LOC106307925, LOC106295608, LOC106301439, LOC106312927, LOC106309359, LOC106339575, LOC106315485, LOC106307951, LOC106323377, LOC106296367, LOC106343718, LOC106335550, LOC106340676, LOC106335725, LOC106292772, LOC106336162, LOC106332589, LOC106321703, LOC106293169, LOC106326374,
LOC106292759, LOC106316192, LOC106319487, LOC106308625, LOC106338976, orf100b, LOC106330136, LOC106310173, LOC106304762, LOC106296305, LOC106318414, LOC106324202, LOC106337541, LOC106334331, LOC106322640, LOC106307922, LOC106334962, LOC106344487, LOC106317918, LOC106342318, LOC106309351, LOC106312391, LOC106309232, LOC106316380, LOC106320972,
LOC106338523, LOC106340273, LOC106296910, LOC106335623, LOC106305543, LOC106340939, LOC106335088, LOC106322948, LOC106314851, LOC106338514, LOC106295128, LOC106308360, LOC106320464, LOC106327853, LOC106309867, LOC106337825, LOC106331325, LOC106293097, LOC106337335, LOC106320643, LOC106308423, LOC106341493, LOC106331338, LOC106314658, LOC106313257,
LOC106292742, LOC106328123, LOC106319212, LOC106305107, LOC106308682, LOC106300248, LOC106315749, LOC106301330, LOC106293891, LOC106336759, LOC106302988, LOC106312573, LOC106302081, LOC106344980, LOC106322949, LOC106314945, LOC106324136, LOC106296019, LOC106305323, LOC106328709, LOC106311749, LOC106327879, LOC106336173, LOC106339484, LOC106334625,
LOC106325485, LOC106310415, LOC106303074, LOC106330276, LOC106334258, LOC106343955, LOC106341289, LOC106338327, LOC106337214, LOC106330144, LOC106310918, LOC106316758, LOC106337164, LOC106316927, LOC106300465, LOC106337565, LOC106301768, LOC106305871, LOC106340117, LOC106299935, LOC106324287, LOC106324700, LOC106325572, LOC106328506, LOC106342001,
LOC106339252, LOC106319763, LOC106296549, LOC106319760, LOC106293965, LOC106338670, LOC106342402, LOC106302317, LOC106308175, LOC106339295, LOC106338354, LOC106343635, LOC106334433, LOC106344248, LOC106311109, LOC106300300, LOC106305664, LOC106333208, LOC106328732, LOC106333397, LOC106334215, LOC106343820, LOC106341347, TRNAI-AAU, LOC106324941,
LOC106322764, LOC106302155, LOC106302675, LOC106329231, LOC106310832, LOC106329449, LOC106335802, LOC106313787, LOC106300155, LOC106332303, LOC106325627, LOC106300413, LOC106338069, LOC106332277, LOC106310763, LOC106307726, LOC106293761, LOC106333307, LOC106300511, LOC106315064, LOC106324985, LOC106292745, LOC106297293, LOC106315688, LOC106316895,
LOC106297621, LOC106339658, LOC106301803, LOC106315819, LOC106328980, LOC106301293, LOC106321327, LOC106334881, LOC106332695, LOC106325454, LOC106310208, LOC106298811, LOC106298619, LOC106337124, LOC106300087, LOC106300140, LOC106326107, LOC106341336, LOC106317272, LOC106304106, LOC106332774, LOC106311120, LOC106313964, LOC106324361, LOC106337438,
LOC106309715, LOC106305158, LOC106298911, LOC106330833, LOC106316511, LOC106326821, LOC106305634, LOC106312287, LOC106301073, LOC106337290, LOC106317294, LOC106313597, LOC106299794, LOC106340717, LOC106322908, LOC106321547, LOC106314813, LOC106339739, LOC106305964, LOC106342537, LOC106314927, LOC106293856, LOC106318976, LOC106328902, LOC106313184,
LOC106340716, LOC106328116, LOC106301531, LOC106334624, LOC106328767, LOC106311575, LOC106313907, LOC106306785, LOC106333825, LOC106294822, LOC106295070, LOC106320782, LOC106340866, LOC106310476, LOC106292682, LOC106337229, LOC106340241, LOC106337305, LOC106299887, LOC106325808, LOC106343400, LOC106329559, LOC106295714, LOC106326593, LOC106301744,
LOC106293308, LOC106325110, LOC106302695, LOC106335609, LOC106298840, LOC106327250, LOC106331255, LOC106325774, LOC106333135, LOC106329067, LOC106299443, LOC106324590, LOC106333980, LOC106315369, LOC106292700, LOC106332844, LOC106343788, LOC106337797, LOC106293827, LOC106307030, LOC106336950, LOC106340863, LOC106308871, LOC106342287, LOC106305316,
LOC106316575, LOC106341143, LOC106341097, LOC106310410, LOC106309215, LOC106334378, LOC106341384, LOC106314848, LOC106330107, TRNAQ-UUG, LOC106300014, LOC106308384, LOC106324152, LOC106304824, LOC106333664, LOC106325205, LOC106328161, LOC106293363, LOC106327777, LOC106339052, LOC106303693, LOC106340815, LOC106295902, LOC106314348, LOC106327246,
LOC106326810, LOC106333473, LOC106293754, LOC106298756, LOC106343670, LOC106312906, LOC106343752, LOC106292434, LOC106327308, LOC106325776, LOC106309385, LOC106312280, LOC106300941, LOC106326657, LOC106314740, LOC106335106, LOC106304428, LOC106303458, LOC106341075, LOC106318359, LOC106294038, LOC106336186, LOC106333709, LOC106327613, LOC106317480,
LOC106324751, LOC106327116, LOC106326743, LOC106344775, LOC106343994, LOC106324433, LOC106313119, LOC106333805, LOC106313325, LOC106331264, LOC106309856, LOC106297842, LOC106329271, LOC106299284, LOC106293931, LOC106313846, LOC106339314, LOC106324915, LOC106338405, LOC106294606, LOC106332097, LOC106292657, LOC106334295, LOC106331879, LOC106342119,
LOC106323250, LOC106343066, LOC106344391, LOC106332535, LOC106323745, LOC106303038, LOC106307161, LOC106306416, LOC106338306, LOC106325654, LOC106315014, LOC106335995, LOC106325428, LOC106307557, LOC106338476, LOC106302623, LOC106295051, LOC106327846, LOC106335480, LOC106329595, LOC106329310, LOC106324248, LOC106332446, LOC106335115, LOC106344539,
LOC106332959, LOC106343805, LOC106301756, LOC106300231, LOC106298110, LOC106310003, LOC106314643, LOC106308958, LOC106332979, LOC106339691, LOC106337467, LOC106311453, LOC106327503, LOC106297337, LOC106294742, LOC106296608, LOC106313656, LOC106294856, LOC106329744, LOC106337838, LOC106297910, LOC106337533, LOC106305626, LOC106311263, LOC106318963,
LOC106343368, LOC106313019, LOC106326208, LOC106316749, LOC106299603, LOC106295487, LOC106338695, LOC106325894, LOC106307935, LOC106343123, LOC106319533, LOC106319554, LOC106327652, LOC106327434, LOC106309222, LOC106295075, LOC106332953, LOC106303746, LOC106326683, LOC106308181, LOC106327848, LOC106299385, LOC106335418, LOC106297392, LOC106315296,
LOC106335286, LOC106324642, LOC106330255, LOC106311056, LOC106344305, LOC106327004, LOC106306811, LOC106297698, LOC106333747, LOC106311388, LOC106328131, LOC106333867, LOC106307232, LOC106307807, LOC106304204, LOC106334141, LOC106326536, LOC106329899, LOC106341294, LOC106292181, LOC106330226, LOC106331895, LOC106315036, LOC106301222, LOC106294344,
LOC106322715, LOC106334149, LOC106332023, LOC106324084, LOC106294873, orf147, LOC106337756, LOC106324091, LOC106340600, LOC106303004, LOC106341915, LOC106307663, LOC106342627, LOC106329628, LOC106344621, LOC106315228, LOC106324298, LOC106293704, LOC106344127, LOC106341707, LOC106332818, LOC106337562, LOC106320535, LOC106319927, LOC106300849,
LOC106325047, LOC106325664, LOC106293389, LOC106314758, LOC106305174, LOC106331503, LOC106332060, LOC106304835, LOC106317355, LOC106335856, LOC106299478, LOC106293523, LOC106305195, LOC106342927, LOC106342961, LOC106294572, LOC106333800, LOC106314696, LOC106323261, LOC106336003, LOC106307426, LOC106301634, LOC106312363, LOC106334638, LOC106295989,
LOC106339681, LOC106301908, LOC106307330, LOC106324497, LOC106321032, LOC106333959, LOC106295895, LOC106319898, LOC106331074, LOC106330553, LOC106342306, LOC106298733, LOC106336215, LOC106315055, LOC106340192, LOC106318388, LOC106330442, LOC106343694, LOC106304105, LOC106293481, LOC106325249, LOC106318663, LOC106292825, LOC106343027, LOC106298834,
LOC106326701, LOC106321911, trnN, LOC106325064, LOC106316330, LOC106324535, LOC106315556, LOC106310876, LOC106316803, LOC106342789, LOC106316706, LOC106307917, LOC106315708, LOC106336638, LOC106305019, LOC106295463, LOC106317860, LOC106302144, LOC106298682, LOC106329824, LOC106305781, LOC106298167, LOC106325583, LOC106326623, LOC106336888,
LOC106342561, LOC106297580, LOC106322075, LOC106319179, LOC106299740, LOC106308374, LOC106333440, LOC106305778, LOC106316429, LOC106313056, LOC106311368, LOC106306425, LOC106325826, LOC106324762, LOC106311394, LOC106328068, LOC106327938, LOC106320678, LOC106325387, LOC106325099, LOC106337012, LOC106330204, TRNAC-GCA, LOC106295215, LOC106341525,
LOC106321246, LOC106319612, LOC106302330, LOC106344096, LOC106302681, LOC106299491, LOC106317354, LOC106319141, LOC106328408, LOC106311940, LOC106322809, LOC106339610, LOC106298026, LOC106300117, LOC106321037, LOC106322482, LOC106302201, LOC106295607, LOC106335534, LOC106315536, LOC106315788, LOC106317743, LOC106298977, LOC106295771, LOC106310156,
LOC106328591, LOC106330228, LOC106305348, LOC106343903, LOC106316180, LOC106312426, LOC106343510, LOC106296452, LOC106296444, LOC106307248, LOC106337384, LOC106294394, LOC106327923, LOC106314320, LOC106314383, LOC106316497, LOC106341802, LOC106322768, LOC106338060, LOC106335977, LOC106311009, LOC106337793, LOC106315876, LOC106333776, LOC106322890,
LOC106296576, LOC106328995, LOC106337498, LOC106342597, LOC106335334, LOC106332912, LOC106336063, LOC106317376, LOC106332948, LOC106338483, LOC106340795, LOC106329282, LOC106292426, LOC106343183, LOC106323040, LOC106296609, LOC106341345, LOC106328835, LOC106311280, LOC106324778, LOC106303893, LOC106323728, LOC106302974, LOC106293516, LOC106306493,
LOC106296511, LOC106304510, LOC106332918, LOC106326220, LOC106298589, LOC106323605, LOC106343499, LOC106293719, LOC106310947, LOC106306676, LOC106297760, LOC106305169, LOC106335515, LOC106325655, LOC106327719, LOC106331017, LOC106311378, LOC106341276, LOC106302228, LOC106340860, LOC106299862, LOC106319345, LOC106341315, LOC106343060, LOC106319162
